A KEGG organism pathway
Organism: Mycobacterium simiae (Prokaryotes > Bacteria > Actinomycetota > Mycobacterium)
Projected from a reference pathway through KEGG orthologs, so not all of it need apply to this organism.

[Reactions]
  Methylphosphonate => alpha-D-Ribose 1-methylphosphonate 5-triphosphate. ATP + Methylphosphonate <=> alpha-D-Ribose 1-methylphosphonate 5-triphosphate + Adenine (R10185, EC 2.7.8.37). Catalysed by alpha-D-ribose 1-methylphosphonate 5-triphosphate synthase subunit PhnL: MSIM_24210; alpha-D-ribose 1-methylphosphonate 5-triphosphate synthase subunit PhnI: MSIM_24230; alpha-D-ribose 1-methylphosphonate 5-triphosphate synthase subunit PhnH: phnH (MSIM_24240); alpha-D-ribose 1-methylphosphonate 5-triphosphate synthase subunit PhnG: MSIM_24250.
  alpha-D-Ribose 1-methylphosphonate 5-triphosphate => alpha-D-Ribose 1-methylphosphonate 5-phosphate. alpha-D-Ribose 1-methylphosphonate 5-triphosphate + H2O <=> alpha-D-Ribose 1-methylphosphonate 5-phosphate + Diphosphate (R10186, EC 3.6.1.63). Catalysed by alpha-D-ribose 1-methylphosphonate 5-triphosphate diphosphatase: phnM (MSIM_24200).

This pathway is Phosphonate and phosphinate metabolism - Mycobacterium simiae.
KEGG pathway msim00440
Class: Metabolism > Metabolism of other amino acids
